One subsystem of EMBL GEMs Ruegeria meonggei CECT 8411, a genome-scale metabolic model of Ruegeria meonggei CECT 8411: 5 reactions and 2 genes.
The model file names no subsystems; reactions are grouped by the subsystem or pathway that their identifiers have in BiGG, VMH, KEGG or MetaCyc, so a group may be only a fragment of its pathway.

reaction | equation | compartment | EC | gene rule | PMID
Acetyl CoA C acyltransferase  decanoyl CoA | Acetyl-CoA + Decanoyl CoA ⇌ 3-Oxododecanoyl-CoA + CoA | cytosol | 2.3.1.16 | - | -
Acetyl CoA C acyltransferase  dodecanoyl CoA | Acetyl-CoA + Dodecanoyl CoA n C120CoA ⇌ 3-Oxotetradecanoyl-CoA + CoA | cytosol | - | - | -
Acyl CoA dehydrogenase  2 methylbutnoyl CoA | O2 + 2 2-Methylbutanoyl-CoA → 2 H2O + 2 Trans-2-Methylbut-2-enoyl-CoA | cytosol | 1.3.99.2 | WP_085823900.1 | -
Acyl CoA dehydrogenase  decanoyl CoA | NAD+ + Decanoyl CoA ⇌ Trans-Dec-2-enoyl-CoA + H+ + NADH | cytosol | 1.1.1, 1.3.99.3 | WP_085822124.1 or WP_085823900.1 | -
Acyl CoA dehydrogenase  dodecanoyl CoA | NAD+ + Dodecanoyl CoA n C120CoA ⇌ H+ + NADH + Trans Dodec 2 enoyl CoA | cytosol | - | WP_085822124.1 or WP_085823900.1 | -

Genes: WP_085823900.1, WP_085822124.1

Subsystem: Lipids